LPS lipid A biosynthesis in Helicobacter magdeburgensis

Class: Bacterial outer membrane biogenesis. Proteins placed by automatic annotation (unreviewed entries).

Member: UDP-N-acetylglucosamine diphosphorylase (EC 2.7.7.23); glucosamine-1-phosphate N-acetyltransferase (EC 2.3.1.157). Genes: glmU (LS74_009645, A0A4U8SYD9)
  N-acetyl-alpha-D-glucosamine 1-phosphate + UTP + H(+) = UDP-N-acetyl-alpha-D-glucosamine + diphosphate [RHEA:13509]
  alpha-D-glucosamine 1-phosphate + acetyl-CoA = N-acetyl-alpha-D-glucosamine 1-phosphate + CoA + H(+) [RHEA:13725]
Member: UDP-3-O-(3-hydroxymyristoyl)glucosamine N-acyltransferase (EC 2.3.1.191). Genes: lpxD (LS74_002465, A0A4U8T0Y0)
  a UDP-3-O-[(3R)-3-hydroxyacyl]-alpha-D-glucosamine + a (3R)-hydroxyacyl-[ACP] = a UDP-2-N,3-O-bis[(3R)-3-hydroxyacyl]-alpha-D-glucosamine + holo-[ACP] + H(+) [RHEA:53836]
